Aminobenzoate degradation in unclassified Phascolarctobacterium (metagenomic species pangenome msp_1391)
Subsystem of Gut microbiome atlas model msp_1391, a genome-scale metabolic model of unclassified Phascolarctobacterium (metagenomic species pangenome msp_1391). It holds 3 reactions.
The model file names no subsystems; reactions are grouped by the subsystem or pathway that their identifiers have in BiGG, VMH, KEGG or MetaCyc, so a group may be only a fragment of its pathway.

1. 4-Hydroxybenzoate carboxy-lyase (rxn00921), EC 4.1.1.61
   H+ + 4-Hydroxybenzoate → CO2 + Phenol  (cytosol)

2. 4-Nitrophenyl phosphate phosphohydrolase (rxn02166), EC 3.1.3.1, 3.1.3.2, 3.1.3.41
   H2O + 4-Nitrophenyl phosphate → Phosphate + H+ + PNP  (cytosol)

3. Nitrile aminohydrolase (rxn03870), EC 3.5.5.1
   2 H2O + Cyanobenzene ⇌ NH3 + Benzoate  (cytosol)